Organism: Linum usitatissimum
Source: PlantRegMap
Method: promoter scan with the factor's binding motif, no further support

Genes with the motif in their promoter (540):
Lus10000061.g, Lus10000345.g, Lus10000373.g, Lus10000468.g, Lus10000523.g, Lus10000567.g, Lus10000685.g, Lus10000693.g, Lus10000772.g, Lus10000946.g, Lus10000958.g, Lus10000973.g, Lus10001114.g, Lus10001219.g, Lus10001281.g, Lus10001288.g, Lus10001302.g, Lus10001319.g, Lus10001341.g, Lus10001360.g, Lus10001379.g, Lus10001430.g, Lus10001442.g, Lus10001471.g, Lus10001591.g,
Lus10001592.g, Lus10001609.g, Lus10001636.g, Lus10001645.g, Lus10001802.g, Lus10001849.g, Lus10001978.g, Lus10001999.g, Lus10002010.g, Lus10002018.g, Lus10002036.g, Lus10002053.g, Lus10002078.g, Lus10002105.g, Lus10002211.g, Lus10002256.g, Lus10002310.g, Lus10002341.g, Lus10002613.g, Lus10002725.g, Lus10002735.g, Lus10002842.g, Lus10002844.g, Lus10002861.g, Lus10002908.g,
Lus10002948.g, Lus10002957.g, Lus10002971.g, Lus10003133.g, Lus10003219.g, Lus10003374.g, Lus10003426.g, Lus10003459.g, Lus10003533.g, Lus10003682.g, Lus10003708.g, Lus10003808.g, Lus10003836.g, Lus10003843.g, Lus10003854.g, Lus10003863.g, Lus10004022.g, Lus10004161.g, Lus10004241.g, Lus10004395.g, Lus10004430.g, Lus10004511.g, Lus10004576.g, Lus10004752.g, Lus10004789.g,
Lus10004960.g, Lus10005026.g, Lus10005222.g, Lus10005533.g, Lus10005614.g, Lus10005736.g, Lus10005974.g, Lus10006074.g, Lus10006101.g, Lus10006162.g, Lus10006438.g, Lus10006469.g, Lus10006671.g, Lus10006878.g, Lus10006949.g, Lus10006955.g, Lus10006988.g, Lus10007015.g, Lus10007059.g, Lus10007368.g, Lus10007391.g, Lus10007547.g, Lus10007556.g, Lus10007558.g, Lus10008056.g,
Lus10008151.g, Lus10008262.g, Lus10008349.g, Lus10008350.g, Lus10008360.g, Lus10008479.g, Lus10008672.g, Lus10008713.g, Lus10008732.g, Lus10008733.g, Lus10008876.g, Lus10008902.g, Lus10008906.g, Lus10008928.g, Lus10008971.g, Lus10009014.g, Lus10009069.g, Lus10009147.g, Lus10009227.g, Lus10009230.g, Lus10009344.g, Lus10009438.g, Lus10009496.g, Lus10009598.g, Lus10010004.g,
Lus10010040.g, Lus10010074.g, Lus10010116.g, Lus10010117.g, Lus10010471.g, Lus10010617.g, Lus10010680.g, Lus10010696.g, Lus10010878.g, Lus10010944.g, Lus10010992.g, Lus10011013.g, Lus10011099.g, Lus10011131.g, Lus10011155.g, Lus10011221.g, Lus10011398.g, Lus10011400.g, Lus10011412.g, Lus10011429.g, Lus10011622.g, Lus10011807.g, Lus10011821.g, Lus10011847.g, Lus10011942.g,
Lus10012051.g, Lus10012187.g, Lus10012209.g, Lus10012413.g, Lus10012434.g, Lus10012445.g, Lus10012472.g, Lus10012555.g, Lus10012556.g, Lus10012739.g, Lus10012770.g, Lus10012779.g, Lus10012846.g, Lus10012981.g, Lus10013008.g, Lus10013129.g, Lus10013183.g, Lus10013257.g, Lus10013260.g, Lus10013300.g, Lus10013304.g, Lus10013353.g, Lus10013375.g, Lus10013470.g, Lus10013622.g,
Lus10013774.g, Lus10013987.g, Lus10014155.g, Lus10014484.g, Lus10014592.g, Lus10014633.g, Lus10014720.g, Lus10014818.g, Lus10015076.g, Lus10015154.g, Lus10015161.g, Lus10015178.g, Lus10015196.g, Lus10015197.g, Lus10015376.g, Lus10015567.g, Lus10015615.g, Lus10015630.g, Lus10015632.g, Lus10015919.g, Lus10015962.g, Lus10016153.g, Lus10016185.g, Lus10016190.g, Lus10016252.g,
Lus10016330.g, Lus10016372.g, Lus10016405.g, Lus10016450.g, Lus10016570.g, Lus10016635.g, Lus10016710.g, Lus10017690.g, Lus10017711.g, Lus10017826.g, Lus10017839.g, Lus10017947.g, Lus10017997.g, Lus10017998.g, Lus10018048.g, Lus10018132.g, Lus10018190.g, Lus10018291.g, Lus10018372.g, Lus10018439.g, Lus10018882.g, Lus10018897.g, Lus10018906.g, Lus10019035.g, Lus10019036.g,
Lus10019051.g, Lus10019376.g, Lus10019377.g, Lus10019468.g, Lus10019566.g, Lus10019668.g, Lus10019672.g, Lus10019739.g, Lus10019820.g, Lus10019848.g, Lus10019849.g, Lus10019970.g, Lus10020027.g, Lus10020101.g, Lus10020112.g, Lus10020135.g, Lus10020258.g, Lus10020409.g, Lus10020471.g, Lus10020496.g, Lus10020528.g, Lus10020532.g, Lus10020538.g, Lus10020687.g, Lus10020712.g,
Lus10020805.g, Lus10020847.g, Lus10020910.g, Lus10020978.g, Lus10021032.g, Lus10021033.g, Lus10021187.g, Lus10021282.g, Lus10021392.g, Lus10021464.g, Lus10021573.g, Lus10021585.g, Lus10021698.g, Lus10021733.g, Lus10021746.g, Lus10021770.g, Lus10021812.g, Lus10021853.g, Lus10021876.g, Lus10021917.g, Lus10022062.g, Lus10022227.g, Lus10022449.g, Lus10022473.g, Lus10022516.g,
Lus10022548.g, Lus10022701.g, Lus10022753.g, Lus10022773.g, Lus10022786.g, Lus10022824.g, Lus10022890.g, Lus10022915.g, Lus10022950.g, Lus10022967.g, Lus10023012.g, Lus10023019.g, Lus10023072.g, Lus10023171.g, Lus10023198.g, Lus10023200.g, Lus10023266.g, Lus10023388.g, Lus10023438.g, Lus10023557.g, Lus10023565.g, Lus10023622.g, Lus10023678.g, Lus10023709.g, Lus10023766.g,
Lus10023819.g, Lus10023820.g, Lus10023825.g, Lus10024161.g, Lus10024169.g, Lus10024234.g, Lus10024253.g, Lus10024327.g, Lus10024387.g, Lus10024399.g, Lus10024548.g, Lus10024623.g, Lus10024669.g, Lus10024692.g, Lus10024728.g, Lus10024735.g, Lus10024746.g, Lus10024921.g, Lus10024985.g, Lus10025204.g, Lus10025237.g, Lus10025635.g, Lus10025644.g, Lus10025715.g, Lus10025896.g,
Lus10025950.g, Lus10026118.g, Lus10026128.g, Lus10026136.g, Lus10026200.g, Lus10026320.g, Lus10026392.g, Lus10026393.g, Lus10026563.g, Lus10026745.g, Lus10026765.g, Lus10026830.g, Lus10026849.g, Lus10026889.g, Lus10026911.g, Lus10027104.g, Lus10027157.g, Lus10027198.g, Lus10027234.g, Lus10027238.g, Lus10027297.g, Lus10027344.g, Lus10027362.g, Lus10027388.g, Lus10027426.g,
Lus10027575.g, Lus10027703.g, Lus10027704.g, Lus10027774.g, Lus10027823.g, Lus10027865.g, Lus10027866.g, Lus10027937.g, Lus10027973.g, Lus10028020.g, Lus10028240.g, Lus10028373.g, Lus10028442.g, Lus10028498.g, Lus10028518.g, Lus10028520.g, Lus10028762.g, Lus10028798.g, Lus10028799.g, Lus10028833.g, Lus10028889.g, Lus10029140.g, Lus10029193.g, Lus10029276.g, Lus10029385.g,
Lus10029391.g, Lus10029415.g, Lus10029522.g, Lus10029991.g, Lus10030051.g, Lus10030095.g, Lus10030246.g, Lus10030587.g, Lus10030789.g, Lus10030806.g, Lus10030851.g, Lus10031102.g, Lus10031163.g, Lus10031188.g, Lus10031268.g, Lus10031302.g, Lus10031314.g, Lus10031336.g, Lus10031386.g, Lus10031391.g, Lus10031449.g, Lus10031500.g, Lus10031521.g, Lus10031529.g, Lus10031551.g,
Lus10031577.g, Lus10031594.g, Lus10031619.g, Lus10031683.g, Lus10031722.g, Lus10031733.g, Lus10031765.g, Lus10031809.g, Lus10031872.g, Lus10031918.g, Lus10031961.g, Lus10032026.g, Lus10032092.g, Lus10032241.g, Lus10032292.g, Lus10032323.g, Lus10032339.g, Lus10032352.g, Lus10032411.g, Lus10032478.g, Lus10032500.g, Lus10032637.g, Lus10032696.g, Lus10032785.g, Lus10032866.g,
Lus10032882.g, Lus10032956.g, Lus10032965.g, Lus10033029.g, Lus10033075.g, Lus10033244.g, Lus10033304.g, Lus10033311.g, Lus10033435.g, Lus10033483.g, Lus10033750.g, Lus10033826.g, Lus10033884.g, Lus10033967.g, Lus10034005.g, Lus10034023.g, Lus10034053.g, Lus10034085.g, Lus10034196.g, Lus10034218.g, Lus10034226.g, Lus10034304.g, Lus10034405.g, Lus10034889.g, Lus10034909.g,
Lus10035030.g, Lus10035081.g, Lus10035102.g, Lus10035142.g, Lus10035175.g, Lus10035245.g, Lus10035333.g, Lus10035612.g, Lus10035830.g, Lus10035947.g, Lus10035950.g, Lus10036098.g, Lus10036128.g, Lus10036130.g, Lus10036144.g, Lus10036240.g, Lus10036336.g, Lus10036348.g, Lus10036409.g, Lus10036544.g, Lus10036686.g, Lus10036735.g, Lus10036809.g, Lus10036915.g, Lus10036962.g,
Lus10036981.g, Lus10037110.g, Lus10037378.g, Lus10037386.g, Lus10037427.g, Lus10037519.g, Lus10037648.g, Lus10037650.g, Lus10037739.g, Lus10037838.g, Lus10037871.g, Lus10037895.g, Lus10038011.g, Lus10038016.g, Lus10038039.g, Lus10038045.g, Lus10038046.g, Lus10038054.g, Lus10038059.g, Lus10038069.g, Lus10038119.g, Lus10038124.g, Lus10038136.g, Lus10038267.g, Lus10038400.g,
Lus10038769.g, Lus10038850.g, Lus10038908.g, Lus10039223.g, Lus10039385.g, Lus10039699.g, Lus10039835.g, Lus10039961.g, Lus10039983.g, Lus10040067.g, Lus10040148.g, Lus10040248.g, Lus10040618.g, Lus10040750.g, Lus10040905.g, Lus10040960.g, Lus10041084.g, Lus10041116.g, Lus10041165.g, Lus10041329.g, Lus10041536.g, Lus10041716.g, Lus10041770.g, Lus10041787.g, Lus10041994.g,
Lus10042051.g, Lus10042104.g, Lus10042114.g, Lus10042291.g, Lus10042303.g, Lus10042358.g, Lus10042483.g, Lus10042561.g, Lus10042573.g, Lus10042597.g, Lus10042898.g, Lus10043043.g, Lus10043060.g, Lus10043142.g, Lus10043457.g

Regulon: Lus10030989.g targets
